2339233.3 (emmamglass/ProbioticsAndWomensHealth): alpha-Linolenic acid metabolism
Organism: Enterobacter chuandaensis
3 reactions and 2 genes.
The model file names no subsystems; reactions are grouped by the subsystem or pathway that their identifiers have in BiGG, VMH, KEGG or MetaCyc, so a group may be only a fragment of its pathway.
Identifiers like ecln:ECNIH4_21675 are KEGG genes, often of other species, which seem to stand in for this genome's matching genes.

- (+)-7-Isojasmonic acid CoA + Acetyl-CoA <=> 3-Oxo-OPC4-CoA + CoA in the cytosol. rxn07689 (EC 2.3.1.16), encoded by ecln:ECNIH4_21675 or ebg:FAI37_13365.
- OPC6-CoA + Acetyl-CoA <=> 3-Oxo-OPC8-CoA + CoA in the cytosol. rxn07681 (EC 2.3.1.16), encoded by ecln:ECNIH4_21675 or ebg:FAI37_13365.
- OPC4-CoA + Acetyl-CoA <=> 3-Oxo-OPC6-CoA + CoA in the cytosol. rxn07685 (EC 2.3.1.16), encoded by ecln:ECNIH4_21675 or ebg:FAI37_13365.

Genes: ecln:ECNIH4_21675, ebg:FAI37_13365